External stimuli response > salinity > SOS (Salt Overly Sensitive) signalling pathway > SOS3-SOS2 signalling > calcium-dependent regulatory protein (SCaBP8/CBL10)
Amborella trichopoda, MapMan bin assignment (PLAZA 5.0)

Identifier: 26.6.1.1.3
Parent bin: External stimuli response > salinity > SOS (Salt Overly Sensitive) signalling pathway > SOS3-SOS2 signalling

Genes assigned to this bin (1):
- ATR0749G044
